MapMan bin: RNA processing > organelle machinery > pre-RNA splicing > plastidial RNA splicing > splicing factor (THA8)
Species: Solanum lycopersicum
Database: MapMan bin assignment (MapMan store resource 539)
Identifier: 16.6.1.1.12
Parent bin: RNA processing > organelle machinery > pre-RNA splicing > plastidial RNA splicing

Genes assigned to this bin (1):
- LOC101247961 (protein THYLAKOID ASSEMBLY 8-like, chloroplastic)
